Pinene, camphor and geraniol degradation - Natrinema zhouii
KEGG pathway nay00907
Organism: Natrinema zhouii (Prokaryotes > Archaea > Methanobacteriota > Natrinema)
The steps and any description are KEGG's general ones. This genome's genes are matched to them by orthology.
Class: Metabolism > Metabolism of terpenoids and polyketides

## Reactions
  3-Hydroxy-3-(4-methylpent-3-en-1-yl)glutaryl-CoA => 7-Methyl-3-oxo-6-octenoyl-CoA. 3-Hydroxy-3-(4-methylpent-3-en-1-yl)glutaryl-CoA <=> 7-Methyl-3-oxo-6-octenoyl-CoA + Acetate (R08090, EC 4.1.3.4). Catalysed by hydroxymethylglutaryl-CoA lyase: HYG81_19300, HYG81_24220.
  7-Methyl-3-oxo-6-octenoyl-CoA => 5-Methylhex-4-enoyl-CoA. 7-Methyl-3-oxo-6-octenoyl-CoA + CoA <=> 5-Methylhex-4-enoyl-CoA + Acetyl-CoA (R08091, EC 2.3.1.16). Catalysed by acetyl-CoA acyltransferase: HYG81_11845, HYG81_11930, HYG81_24725.
  5-Methyl-3-oxo-4-hexenoyl-CoA => 3-Methylcrotonyl-CoA. 5-Methyl-3-oxo-4-hexenoyl-CoA + CoA <=> 3-Methylcrotonyl-CoA + Acetyl-CoA (R08095, EC 2.3.1.16). Catalysed by acetyl-CoA acyltransferase: HYG81_11845, HYG81_11930, HYG81_24725.
  Links (R)-(+)-Citronellal and Citronellate. (R)-(+)-Citronellal + NAD+ + H2O <=> Citronellate + NADH + H+ (R08087, EC 1.2.1.-). Catalysed by citronellol/citronellal dehydrogenase: HYG81_13095.
  Links (S)-(-)-Citronellal and Citronellate. (S)-(-)-Citronellal + NAD+ + H2O <=> Citronellate + NADH + H+ (R08096, EC 1.2.1.-). Catalysed by citronellol/citronellal dehydrogenase: HYG81_13095.
  Links beta-Citronellol and (R)-(+)-Citronellal. beta-Citronellol + NAD+ <=> (R)-(+)-Citronellal + NADH + H+ (R10125, EC 1.1.1.-). Catalysed by citronellol/citronellal dehydrogenase: HYG81_13095.
  Links (-)-Citronellol and (S)-(-)-Citronellal. (-)-Citronellol + NAD+ <=> (S)-(-)-Citronellal + NADH + H+ (R10126, EC 1.1.1.-). Catalysed by citronellol/citronellal dehydrogenase: HYG81_13095.
